GUCA2B
Organism: Canis lupus familiaris

Receptors in cell-cell communication lists:
- GUCY2D (Retinal guanylyl cyclase 1): listed by ConnectomeDB2025; inferred from the human pair; PMID 9698373